Organism: Lactobacillus xujianguonis. Proteins placed by automatic annotation (unreviewed entries).

Member: D-alanine--[D-alanyl-carrier protein] ligase (EC 6.2.1.54). Genes: dltA (EJK17_01680, A0A437SWX1)
  holo-[D-alanyl-carrier protein] + D-alanine + ATP = D-alanyl-[D-alanyl-carrier protein] + AMP + diphosphate [RHEA:55132]
Other members. Genes: dltD (EJK17_01665, A0A437SWY0), dltC (EJK17_01670, A0A437SWY2), dltB (EJK17_01675, A0A437SXA1)

Pathway: lipoteichoic acid biosynthesis (cell wall biogenesis) in Lactobacillus xujianguonis.
